# Vesicle trafficking > Golgi-ER retrograde trafficking > Coat protein I (COPI) coatomer machinery > coat protein complex > cargo adaptor F-subcomplex > subunit delta

Organism: Sorghum bicolor
Source: MapMan bin assignment (PLAZA 5.0)

Genes assigned to this bin (2):
- LOC8073871 (coatomer subunit delta-3)
- LOC8084799 (coatomer subunit delta-2)

Identifier: 22.2.1.1.4.3
Parent bin: Vesicle trafficking > Golgi-ER retrograde trafficking > Coat protein I (COPI) coatomer machinery > coat protein complex > cargo adaptor F-subcomplex
